Pathway: Chemokine signaling pathway - Bubalus kerabau (carabao)
KEGG pathway bke04062
Organism: Bubalus kerabau (carabao) (Eukaryotes > Animals > Mammals > Artiodactyla)
The steps and any description are KEGG's general ones. This genome's genes are matched to them by orthology.
Only part of this genome's gene assignments is listed here.
Class: Organismal Systems > Immune system

Interactions and regulation (reference wiring, genes placed by orthology):
  Key: -> activation, -| inhibition, => induced expression, =| repressed expression, --- binding, -+- dissociation, ..> indirect effect, -/- lost interaction, ... state change.
  CXCL8 group (CXCL8, CXCL9, CXCL10, CXCL11, CXCL12, CXCL13, CXCL16, CXCL14, CX3CL1, CCL5, CCL17, CCL19, CCL20, CCL22, CCL24, CCL25, CCL26, CCL27, 129657279 [CXCL1_2_3], 129657276 [CXCL5_6], 129657278 [PF4], 129654272 [XCL], 129651384 [CCL2], 129651402 [CCL4]) -> CXCR2 group (CXCR2, CXCR3, CXCR4, CXCR6, CX3CR1, CCR8, CCR6, CCR7, CCR2, CCR3, CCR10, 129646751 [CXCR1], 129634846 [CCR5]) (binding/association)
  CXCR2 group -> JAK2/JAK3; GNAI2/GNAI3/GNAI1
  CXCR2 group is linked to 129650163 [GNAQ] (relation type not given)
  JAK2/JAK3 -> STAT1 group (STAT1, STAT2, STAT3, 129648976 [STAT5B]) (phosphorylation)
  GNAI2/GNAI3/GNAI1 -| ADCY1 group (ADCY1, ADCY2, ADCY3, ADCY4, ADCY5, ADCY6, ADCY7, ADCY8, ADCY9)
  GNAI2/GNAI3/GNAI1 -> LYN group (LYN, HCK, FGR, SRC)
  GNAI2/GNAI3/GNAI1 -+- GNB1 group (GNB1, GNB5, GNG3, GNG4, GNG5, GNG7, GNG10, GNG11, GNG14, GNG12, GNGT2, 129637942 [GNG5], 129641443 [GNG10])
  ADCY1 group -> PRKACA/PRKACB via 3',5'-Cyclic AMP
  GNB1 group -> PREX1; PIK3CA group (PIK3CA, PIK3CB, PIK3CD, PIK3R2, PIK3R1, PIK3R3); PLCB2 group (PLCB2, PLCB1, PLCB4, PLCB3, PLCG1, PLCG2)
  PIK3CA group -> HRAS/KRAS/NRAS; PRKCZ (indirect effect)
  PIK3CA group -> AKT2/AKT1/AKT3; PREX1 via Phosphatidylinositol-3,4,5-trisphosphate
  PIK3CA group -> ITK
  PIK3CA group -> PTK2 (phosphorylation)
  PRKCZ -> MAPK1/MAPK3
  HRAS/KRAS/NRAS -> RAF1/BRAF
  RAF1/BRAF -> MAP2K1 (phosphorylation)
  MAP2K1 -> MAPK1/MAPK3 (phosphorylation)
  PREX1 -> RAC1/RAC2
  RAC1/RAC2 -> PAK1 (indirect effect)
  AKT2/AKT1/AKT3 ..> CHUK/IKBKB/IKBKG (phosphorylation)
  AKT2/AKT1/AKT3 -| GSK3A/GSK3B; FOXO3 (phosphorylation)
  CHUK/IKBKB/IKBKG phosphorylates NFKBIA/NFKBIB
  NFKBIA/NFKBIB -+- NFKB1/RELA
  ITK -> VAV2/VAV1/VAV3
  VAV2/VAV1/VAV3 -> RAC1/RAC2; RHOA
  VAV2/VAV1/VAV3 -> 129650209 [CDC42] (indirect effect)
  129650209 [CDC42] -> PAK1; WAS; the complex of PARD3 + PRKCZ + TIAM1
  RHOA -> ROCK1/ROCK2
  PTK2 -> PXN (phosphorylation)
  PTK2 --- BCAR1
  BCAR1 --- CRKL/CRK
  PLCB2 group -> D-myo-Inositol 1,4,5-trisphosphate
  PLCB2 group -> PRKCB/PRKCD via Diacylglycerol
  PRKCB/PRKCD -> PTK2B (indirect effect)
  PTK2B -> the complex of PTK2 + CRKL/CRK + BCAR1 + PXN
  LYN group -> SHC1 group (SHC1, SHC2, SHC3, SHC4); ITK
  LYN group -> PIK3CA group; the complex of DOCK2 + ELMO1; PTK2B; PTK2 (phosphorylation)
  LYN group is linked to PIK3CG/PIK3R5/PIK3R6 (relation type not given)
  SHC1 group --- GRB2
  GRB2 --- SOS2/SOS1
  SOS2/SOS1 -> HRAS/KRAS/NRAS (indirect effect)
  PIK3CG/PIK3R5/PIK3R6 is linked to Phosphatidylinositol-3,4,5-trisphosphate (relation type not given)
  PIK3CG/PIK3R5/PIK3R6 is linked to ITK, PTK2, HRAS/KRAS/NRAS and PRKCZ (relation type not given)
  the complex of DOCK2 + ELMO1 -> RAC1/RAC2
  PTK2B --- PXN; CRKL/CRK
  129650163 [GNAQ] is linked to PLCB2 group (relation type not given)
  GRK1 group (GRK1, GRK7, GRK3, GRK2, GRK6, GRK5, GRK4) phosphorylates CXCR2 group
  TIAM1 -> RAC1/RAC2
  ARRB1/ARRB2 --- CXCR2 group
  Diacylglycerol -> RASGRP2 (indirect effect)
  RASGRP2 -> RAP1B
  RAP1B -> 129650209 [CDC42] (indirect effect)
  Calcium cation -> RASGRP2 (indirect effect)
  Calcium cation -> PRKCB/PRKCD

Genes:
  GRK1 (129624215): rhodopsin kinase [K00909; EC 2.7.11.14]
  GRK7 (129644991): rhodopsin kinase [K00909; EC 2.7.11.14]
  GRK3 (129630431): beta-adrenergic-receptor kinase [K00910; EC 2.7.11.15]
  GRK2 (129652271): beta-adrenergic-receptor kinase [K00910; EC 2.7.11.15]
  PIK3CA (129643848): phosphatidylinositol-4,5-bisphosphate 3-kinase catalytic subunit alpha/beta/delta [K00922; EC 2.7.1.153]
  PIK3CB (129644127): phosphatidylinositol-4,5-bisphosphate 3-kinase catalytic subunit alpha/beta/delta [K00922; EC 2.7.1.153]
  PIK3CD (129653077): phosphatidylinositol-4,5-bisphosphate 3-kinase catalytic subunit alpha/beta/delta [K00922; EC 2.7.1.153]
  PLCG1 (129625944): phosphatidylinositol phospholipase C, gamma-1 [K01116; EC 3.1.4.11]
  BAD (129652381): Bcl-2-antagonist of cell death [K02158]
  NFKB1 (129657537): nuclear factor NF-kappa-B p105 subunit [K02580]
  NFKBIB (129631011): NF-kappa-B inhibitor beta [K02581]
  PIK3R2 (129623668): phosphoinositide-3-kinase regulatory subunit alpha/beta/delta [K02649]
  PIK3R1 (129633234): phosphoinositide-3-kinase regulatory subunit alpha/beta/delta [K02649]
  PIK3R3 (129655509): phosphoinositide-3-kinase regulatory subunit alpha/beta/delta [K02649]
  HRAS (129652171): GTPase HRas [K02833]
  GSK3B (129643572): glycogen synthase kinase 3 beta [K03083; EC 2.7.11.26]
  SOS2 (129621308): son of sevenless [K03099]
  SOS1 (129622942): son of sevenless [K03099]
  129646751: C-X-C chemokine receptor type 1 [K04175]
  CCR2 (129634843): C-C chemokine receptor type 2 [K04177]
  CCR3 (129634844): C-C chemokine receptor type 3 [K04178]
  129634846: C-C chemokine receptor type 5 [K04180]
  CCR6 (129619508): C-C chemokine receptor type 6 [K04181]
  CCR7 (129649015): C-C chemokine receptor type 7 [K04182]
  CCR8 (129635204): C-C chemokine receptor type 8 [K04183]
  CCR10 (129650805): C-C chemokine receptor type 10 [K04185]
  CXCR3 (129640101): C-X-C chemokine receptor type 3 [K04188]
  CXCR4 (129646491): C-X-C chemokine receptor type 4 [K04189]
  CXCR6 (129635224): C-X-C chemokine receptor type 6 [K04191]
  CX3CR1 (129635157): CX3C chemokine receptor 1 [K04192]
  PARD3 (129625389): partitioning defective protein 3 [K04237]
  PRKACA (129624783): protein kinase A [K04345; EC 2.7.11.11]
  PRKACB (129655220): protein kinase A [K04345; EC 2.7.11.11]
  GNG14 (129642002): guanine nucleotide-binding protein G(I)/G(S)/G(O) subunit gamma-12 [K04347]
  GNG12 (129655292): guanine nucleotide-binding protein G(I)/G(S)/G(O) subunit gamma-12 [K04347]
  GRB2 (129648635): growth factor receptor-bound protein 2 [K04364]
  BRAF (129659580): B-Raf proto-oncogene serine/threonine-protein kinase [K04365; EC 2.7.11.1]
  RAF1 (129634939): RAF proto-oncogene serine/threonine-protein kinase [K04366; EC 2.7.11.1]
  MAP2K1 (129620923): mitogen-activated protein kinase kinase 1 [K04368; EC 2.7.12.2]
  MAPK1 (129629641): mitogen-activated protein kinase 1/3 [K04371; EC 2.7.11.24]
  MAPK3 (129637806): mitogen-activated protein kinase 1/3 [K04371; EC 2.7.11.24]
  RAC1 (129638016): Ras-related C3 botulinum toxin substrate 1 [K04392]
  129650209: cell division control protein 42 [K04393]
  PAK1 (129652614): serine/threonine-protein kinase PAK 1 [K04409; EC 2.7.11.1]
  CRKL (129629669): C-crk adapter molecule crk [K04438]
  CRK (129649500): C-crk adapter molecule crk [K04438]
  ARRB1 (129629213): beta-arrestin [K04439]
  ARRB2 (129649378): beta-arrestin [K04439]
  JAK2 (129650039): Janus kinase 2 [K04447; EC 2.7.10.2]
  AKT2 (129630832): RAC serine/threonine-protein kinase [K04456; EC 2.7.11.1]
  AKT1 (129633877): RAC serine/threonine-protein kinase [K04456; EC 2.7.11.1]
  AKT3 (129652971): RAC serine/threonine-protein kinase [K04456; EC 2.7.11.1]
  CHUK (129636846): inhibitor of nuclear factor kappa-B kinase subunit alpha [K04467; EC 2.7.11.10]
  RHOA (129635364): Ras homolog gene family, member A [K04513]
  ROCK1 (129636153): Rho-associated protein kinase 1 [K04514; EC 2.7.11.39]
  GNB1 (129653142): guanine nucleotide-binding protein G(I)/G(S)/G(T) subunit beta-1 [K04536]
  GNB5 (129621459): guanine nucleotide-binding protein subunit beta-5 [K04539]
  GNG3 (129652418): guanine nucleotide-binding protein G(I)/G(S)/G(O) subunit gamma-3 [K04540]
  GNG4 (129657968): guanine nucleotide-binding protein G(I)/G(S)/G(O) subunit gamma-4 [K04541]
  129637942: guanine nucleotide-binding protein G(I)/G(S)/G(O) subunit gamma-5 [K04542]
  GNG5 (129655215): guanine nucleotide-binding protein G(I)/G(S)/G(O) subunit gamma-5 [K04542]
  GNG7 (129628104): guanine nucleotide-binding protein G(I)/G(S)/G(O) subunit gamma-7 [K04543]
  129641443: guanine nucleotide-binding protein G(I)/G(S)/G(O) subunit gamma-10 [K04545]
  GNG10 (129650646): guanine nucleotide-binding protein G(I)/G(S)/G(O) subunit gamma-10 [K04545]
  GNG11 (129658890): guanine nucleotide-binding protein G(I)/G(S)/G(O) subunit gamma-11 [K04546]
  GNGT2 (129651283): guanine nucleotide-binding protein G(I)/G(S)/G(O) subunit gamma-T2 [K04549]
  GNAI2 (129634986): guanine nucleotide-binding protein G(i) subunit alpha [K04630]
  GNAI3 (129655005): guanine nucleotide-binding protein G(i) subunit alpha [K04630]
  GNAI1 (129659070): guanine nucleotide-binding protein G(i) subunit alpha [K04630]
  129650163: guanine nucleotide-binding protein G(q) subunit alpha [K04634]
  STAT3 (129648973): signal transducer and activator of transcription 3 [K04692]
  NFKBIA (129634376): NF-kappa-B inhibitor alpha [K04734]
  RELA (129652322): transcription factor p65 [K04735]
  CXCR2 (129646753): C-X-C chemokine receptor type 2 [K05050]
  129657278: platelet factor 4 [K05407]
  CXCL9 (129657994): C-X-C motif chemokine 9 [K05416]
  129657279: growth-regulated protein homolog gamma [K05505]
  129657276: C-X-C motif chemokine 5/6 [K05506]
  129654272: lymphotactin-like [K05507]
  CX3CL1 (129630603): C-X3-C motif chemokine 1 [K05508]
  CCL19 (129651671): C-C motif chemokine 19 [K05512]
  SRC (129625921): tyrosine-protein kinase Src [K05704; EC 2.7.10.2]
  PTK2 (129626528): focal adhesion kinase 1 [K05725; EC 2.7.10.2]
  BCAR1 (129631019): breast cancer anti-estrogen resistance 1 [K05726]
  VAV2 (129623736): guanine nucleotide exchange factor VAV [K05730]
  VAV1 (129626742): guanine nucleotide exchange factor VAV [K05730]
  VAV3 (129655034): guanine nucleotide exchange factor VAV [K05730]
  TIAM1 (129643337): T-lymphoma invasion and metastasis-inducing protein 1 [K05731]
  WAS (129638778): Wiskott-Aldrich syndrome protein [K05747]
  PXN (129630402): paxillin [K05760]
  LYN (129626690): tyrosine-protein kinase Lyn [K05854; EC 2.7.10.2]
  PLCB2 (129621219): phosphatidylinositol phospholipase C, beta [K05858; EC 3.1.4.11]
  PLCB1 (129625261): phosphatidylinositol phospholipase C, beta [K05858; EC 3.1.4.11]
  PLCB4 (129625265): phosphatidylinositol phospholipase C, beta [K05858; EC 3.1.4.11]
  PLCB3 (129652380): phosphatidylinositol phospholipase C, beta [K05858; EC 3.1.4.11]
  PLCG2 (129630901): phosphatidylinositol phospholipase C, gamma-2 [K05859; EC 3.1.4.11]
  PTK2B (129650391): focal adhesion kinase 2 [K05871; EC 2.7.10.2]
  PRKCD (129635170): novel protein kinase C delta type [K06068; EC 2.7.11.13]
  SHC1 (129654671): SHC-transforming protein 1 [K06279]
  IKBKB (129642972): inhibitor of nuclear factor kappa-B kinase subunit beta [K07209; EC 2.7.11.10]
  IKBKG (129639558): inhibitor of nuclear factor kappa-B kinase subunit gamma [K07210]
  ITK (129636854): IL2-inducible T-cell kinase [K07363; EC 2.7.10.2]
  KRAS (129646279): GTPase KRas [K07827]
  NRAS (129654901): GTPase NRas [K07828]
  RAP1B (129651251): Ras-related protein Rap-1B [K07836]
  RAC2 (129647002): Ras-related C3 botulinum toxin substrate 2 [K07860]
  ADCY1 (129659379): adenylate cyclase 1 [K08041; EC 4.6.1.1]
  ADCY2 (129633165): adenylate cyclase 2 [K08042; EC 4.6.1.1]
  ADCY3 (129623391): adenylate cyclase 3 [K08043; EC 4.6.1.1]
  ADCY4 (129621022): adenylate cyclase 4 [K08044; EC 4.6.1.1]
  ADCY5 (129643624): adenylate cyclase 5 [K08045; EC 4.6.1.1]
  ADCY6 (129653060): adenylate cyclase 6 [K08046; EC 4.6.1.1]
  ADCY7 (129632329): adenylate cyclase 7 [K08047; EC 4.6.1.1]
  ADCY8 (129626579): adenylate cyclase 8 [K08048; EC 4.6.1.1]
  ADCY9 (129638001): adenylate cyclase 9 [K08049; EC 4.6.1.1]
  GRK6 (129630796): G protein-coupled receptor kinase [K08291; EC 2.7.11.16]
  GRK5 (129636632): G protein-coupled receptor kinase [K08291; EC 2.7.11.16]
  GRK4 (129658161): G protein-coupled receptor kinase [K08291; EC 2.7.11.16]
  GSK3A (129631415): glycogen synthase kinase 3 alpha [K08822; EC 2.7.11.26]
  FGR (129646970): tyrosine-protein kinase Fgr [K08891; EC 2.7.10.2]
  HCK (129625833): hemopoietic cell kinase [K08893; EC 2.7.10.2]
  FOXO3 (129619834): forkhead box protein O3 [K09408]
  CXCL8 (129657274): interleukin 8 [K10030]
  CXCL12 (129621972): C-X-C motif chemokine 12 [K10031]
  CXCL13 (129658013): C-X-C motif chemokine 13 [K10032]
  CXCL14 (129632580): C-X-C motif chemokine 14 [K10033]
  CXCL16 (129651330): C-X-C motif chemokine 16 [K10035]
  JAK3 (129659529): Janus kinase 3 [K11218; EC 2.7.10.2]
  STAT1 (129646568): signal transducer and activator of transcription 1 [K11220]
  STAT2 (129649962): signal transducer and activator of transcription 2 [K11221]
  129648976: signal transducer and activator of transcription 5B [K11224]
  RASGRP2 (129652370): RAS guanyl-releasing protein 2 [K12361]
  PREX1 (129626056): phosphatidylinositol-3,4,5-trisphosphate-dependent Rac exchanger 1 protein [K12365]
  ELMO1 (129659209): engulfment and cell motility protein 1 [K12366]
  DOCK2 (129633254): dedicator of cytokinesis protein 2 [K12367]
  CCL5 (129651399): C-C motif chemokine 5 [K12499]
  CXCL10 (129657995): C-X-C motif chemokine 10 [K12671]
  CXCL11 (129657996): C-X-C motif chemokine 11 [K12672]
  129651402: C-C motif chemokine 4 [K12964]
  CCL25 (129626633): C-C motif chemokine 25 [K13072]
  129651384: C-C motif chemokine 2 [K14624]
  CCL20 (129647874): C-C motif chemokine 20 [K14625]
  CCL27 (129650430): C-C motif chemokine 27 [K16598]
  ROCK2 (129623455): Rho-associated protein kinase 2 [K17388; EC 2.7.11.39]
  SHC2 (129642198): SHC-transforming protein 2 [K17447]
  SHC3 (129651700): SHC-transforming protein 3 [K17448]
  SHC4 (129621498): SHC-transforming protein 4 [K17449]
  PRKCZ (129653139): atypical protein kinase C zeta type [K18952; EC 2.7.11.13]
  PRKCB (129637479): classical protein kinase C beta type [K19662; EC 2.7.11.13]
  CCL17 (129632368): C-C motif chemokine 17 [K21083]
  CCL22 (129632369): C-C motif chemokine 22 [K21095]
  CCL26 (129637389): C-C motif chemokine 26 [K21096]
  CCL24 (129637388): C-C motif chemokine 24 [K21097]
  PIK3CG (129659128): phosphatidylinositol-4,5-bisphosphate 3-kinase catalytic subunit gamma [K21289; EC 2.7.1.153]
  PIK3R5 (129649292): phosphoinositide-3-kinase regulatory subunit 5/6 [K21290]
  PIK3R6 (129650836): phosphoinositide-3-kinase regulatory subunit 5/6 [K21290]
